DUMP biosynthesis in Streptomyces calidiresistens

Class: Pyrimidine metabolism. Proteins placed by automatic annotation (unreviewed entries).

Sub-pathway: dUMP from dCTP
Step 1 of 1: dCTP deaminase (dUMP-forming) (EC 3.5.4.30). Genes: dcd (FOE67_02630, A0A7W3T009)
  dCTP + 2 H2O = dUMP + NH4(+) + diphosphate [RHEA:19205]

Sub-pathway: dUMP from dCTP (dUTP route)
Step 2 of 2: dUTP diphosphatase (EC 3.6.1.23). Genes: dut (FOE67_08720, A0A7W3T2A8)
  dUTP + H2O = dUMP + diphosphate + H(+) [RHEA:10248]
